Pathway: Caprolactam degradation - Streptomyces coralus
KEGG pathway scoa00930
Organism: Streptomyces coralus (Prokaryotes > Bacteria > Actinomycetota > Streptomyces)
Genes are placed on KEGG's reference pathway by orthology. The organism may not use every step.
Class: Metabolism > Xenobiotics biodegradation and metabolism

## Reactions
- epsilon-Caprolactone => 6-Hydroxyhexanoic acid. epsilon-Caprolactone + H2O <=> 6-Hydroxyhexanoic acid (R03751, EC 3.1.1.17, 3.1.1.83). Catalysed by gluconolactonase: QU709_12530; epsilon-lactone hydrolase: QU709_03220, QU709_42465.
- Adipate semialdehyde => Adipate. Adipate semialdehyde + NADP+ + H2O <=> Adipate + NADPH + H+ (R05099, EC 1.2.1.4). Catalysed by NADP-dependent aldehyde dehydrogenase: QU709_33825.
- 5-Carboxy-2-pentenoyl-CoA => (3S)-3-Hydroxyadipyl-CoA. 5-Carboxy-2-pentenoyl-CoA + H2O <=> (3S)-3-Hydroxyadipyl-CoA (R06942, EC 4.2.1.17). Catalysed by enoyl-CoA hydratase: QU709_12165; 3-hydroxyacyl-CoA dehydrogenase / enoyl-CoA hydratase / 3-hydroxybutyryl-CoA epimerase: QU709_04850.
- (3S)-3-Hydroxyadipyl-CoA => 3-Oxoadipyl-CoA. (3S)-3-Hydroxyadipyl-CoA + NAD+ <=> 3-Oxoadipyl-CoA + NADH + H+ (R06941, EC 1.1.1.35). Catalysed by 3-hydroxyacyl-CoA dehydrogenase / enoyl-CoA hydratase / 3-hydroxybutyryl-CoA epimerase: QU709_04850.
